Coenzyme A biosynthesis in Chryseobacterium luteum

Class: Cofactor biosynthesis. Proteins placed by automatic annotation (unreviewed entries).

Sub-pathway: CoA from (R)-pantothenate
Step 1 of 5: pantothenate kinase (EC 2.7.1.33). Genes: coaX (IX38_00575, A0A085ZX82)
  (R)-pantothenate + ATP = (R)-4'-phosphopantothenate + ADP + H(+) [RHEA:16373]
Step 3 of 5: phosphopantothenoylcysteine decarboxylase (EC 4.1.1.36); phosphopantothenate--cysteine ligase (CTP) (EC 6.3.2.5). Genes: coaBC (IX38_02730, A0A085ZYB0)
  N-[(R)-4-phosphopantothenoyl]-L-cysteine + H(+) = (R)-4'-phosphopantetheine + CO2 [RHEA:16793]
  (R)-4'-phosphopantothenate + L-cysteine + CTP = N-[(R)-4-phosphopantothenoyl]-L-cysteine + CMP + diphosphate + H(+) [RHEA:19397]
Step 4 of 5: pantetheine-phosphate adenylyltransferase (EC 2.7.7.3). Genes: coaD (IX38_08420, A0A085ZUP1)
  (R)-4'-phosphopantetheine + ATP + H(+) = 3'-dephospho-CoA + diphosphate [RHEA:19801]
Step 5 of 5: dephospho-CoA kinase (EC 2.7.1.24). Genes: coaE (IX38_04130, A0A085ZW29)
  3'-dephospho-CoA + ATP = ADP + CoA + H(+) [RHEA:18245]
